Organism: Sinosporangium album. Proteins placed by automatic annotation (unreviewed entries).

Sub-pathway: protein N(6)-(lipoyl)lysine from octanoyl-[acyl-carrier-protein]
Step 1 of 2: lipoyl(octanoyl) transferase (EC 2.3.1.181). Genes: lipB (SAMN05421505_104258, A0A1G7UH93), lipB (SAMN05421505_13829, A0A1G8IP76)
  octanoyl-[ACP] + L-lysyl-[protein] = N(6)-octanoyl-L-lysyl-[protein] + holo-[ACP] + H(+) [RHEA:17665]
Step 2 of 2: lipoyl synthase (EC 2.8.1.8). Genes: lipA (SAMN05421505_13828, A0A1G8IPC2)
  [[Fe-S] cluster scaffold protein carrying a second [4Fe-4S](2+) cluster] + N(6)-octanoyl-L-lysyl-[protein] + 2 oxidized [2Fe-2S]-[ferredoxin] + 2 S-adenosyl-L-methionine + 4 H(+) = [[Fe-S] cluster scaffold protein] + N(6)-[(R)-dihydrolipoyl]-L-lysyl-[protein] + 4 Fe(3+) + 2 hydrogen sulfide + 2 5'-deoxyadenosine + 2 L-methionine + 2 reduced [2Fe-2S]-[ferredoxin] [RHEA:16585]

Pathway: protein lipoylation via endogenous pathway (protein modification) in Sinosporangium album.
